Organism: Sulfidibacter corallicola. Proteins placed by automatic annotation (unreviewed entries).

Sub-pathway: N-formimidoyl-L-glutamate from L-histidine
Step 1 of 3: histidine ammonia-lyase (EC 4.3.1.3). Genes: hutH (J3U87_11540, A0A8A4U2X2)
  L-histidine = trans-urocanate + NH4(+) [RHEA:21232]
Step 2 of 3: urocanate hydratase (EC 4.2.1.49). Genes: hutU (J3U87_18145, A0A8A4TBL6)
  4-imidazolone-5-propanoate = trans-urocanate + H2O [RHEA:13101]
Step 3 of 3: imidazolonepropionase (EC 3.5.2.7). Genes: hutI (J3U87_12730, A0A8A4TV03)
  4-imidazolone-5-propanoate + H2O = N-formimidoyl-L-glutamate [RHEA:23660]

Not placed at a step:
Other members. Genes: ftcD (J3U87_06830, A0A8A4TRN0)

Pathway: L-histidine degradation into L-glutamate (amino-acid degradation) in Sulfidibacter corallicola.
